Organism: Xenorhabdus poinarii G6. Proteins placed by automatic annotation (unreviewed entries).

Sub-pathway: ppGpp from GDP
Step 1 of 1: guanosine-3',5'-bis(diphosphate) 3'-diphosphatase (EC 3.1.7.2). Genes: spoT (XPG1_0196, A0A068QYX1)
  guanosine 3',5'-bis(diphosphate) + H2O = GDP + diphosphate + H(+) [RHEA:14253]

Sub-pathway: ppGpp from GTP
Step 2 of 2: guanosine-5'-triphosphate,3'-diphosphate diphosphatase (EC 3.6.1.40). Genes: gppA (XPG1_3488, A0A068R7Z2)
  guanosine 3'-diphosphate 5'-triphosphate + H2O = guanosine 3',5'-bis(diphosphate) + phosphate + H(+) [RHEA:13073]

Pathway: ppGpp biosynthesis (purine metabolism) in Xenorhabdus poinarii G6.
